L-valine biosynthesis in Bradyrhizobium canariense

Class: Amino-acid biosynthesis. Proteins placed by automatic annotation (unreviewed entries).

Sub-pathway: L-valine from pyruvate
Step 1 of 4: acetolactate synthase (EC 2.2.1.6). Genes: SAMN05444158_3491 (A0A1H1VPP4), SAMN05444158_3489 (A0A1H1VQN3)
  2 pyruvate + H(+) = (2S)-2-acetolactate + CO2 [RHEA:25249]
Step 2 of 4: ketol-acid reductoisomerase (NADP(+)) (EC 1.1.1.86); ketol-acid reductoisomerase [NAD(P)(+)] (EC 1.1.1.383). Genes: ilvC (SAMN05444158_3485, A0A1H1VMQ7)
  (2R)-2,3-dihydroxy-3-methylbutanoate + NADP(+) = (2S)-2-acetolactate + NADPH + H(+) [RHEA:22068]
  (2R,3R)-2,3-dihydroxy-3-methylpentanoate + NADP(+) = (S)-2-ethyl-2-hydroxy-3-oxobutanoate + NADPH + H(+) [RHEA:13493]
Step 3 of 4: dihydroxy-acid dehydratase (EC 4.2.1.9). Genes: ilvD (SAMN05444158_1173, A0A1H1PW75)
  (2R)-2,3-dihydroxy-3-methylbutanoate = 3-methyl-2-oxobutanoate + H2O [RHEA:24809]
  (2R,3R)-2,3-dihydroxy-3-methylpentanoate = (S)-3-methyl-2-oxopentanoate + H2O [RHEA:27694]
Step 3 of 4: dihydroxy-acid dehydratase (EC 4.2.1.9). Genes: ilvD (SAMN05444158_2851, A0A1H1U7S8), ilvD (SAMN05444158_6088, A0A1H2AE05)
  (2R,3R)-2,3-dihydroxy-3-methylpentanoate = (S)-3-methyl-2-oxopentanoate + H2O [RHEA:27694]
  (2R)-2,3-dihydroxy-3-methylbutanoate = 3-methyl-2-oxobutanoate + H2O [RHEA:24809]
Step 4 of 4: branched-chain-amino-acid transaminase (EC 2.6.1.42). Genes: SAMN05444158_6384 (A0A1H2AQX0)
  L-valine + 2-oxoglutarate = 3-methyl-2-oxobutanoate + L-glutamate [RHEA:24813]
  L-isoleucine + 2-oxoglutarate = (S)-3-methyl-2-oxopentanoate + L-glutamate [RHEA:24801]
  L-leucine + 2-oxoglutarate = 4-methyl-2-oxopentanoate + L-glutamate [RHEA:18321]
